Retinol metabolism in Canis familiaris
Subsystem of Path2Models BMID000000141291, a genome-scale metabolic model of Canis familiaris. It holds 23 reactions and 48 genes.
The model assigns no subsystems; reactions are grouped by the KEGG pathway of their KEGG reaction, so a group may be only a fragment of its pathway. Arrows are two-way because the pipeline did not curate directions.

1. beta-Carotene:oxygen 15,15'-oxidoreductase (bond-cleaving), EC 1.13.11.63, 1.14.99.36
   2 retinal ⇌ dioxygen + all-trans-beta-carotene  (intracellular)
   Genes: BCO1

2. Retinal:oxygen oxidoreductase, EC 1.2.3.1, 1.2.3.11
   H2O + dioxygen + retinal ⇌ H(+) + hydrogen peroxide + retinoate  (intracellular)
   Genes: AOX4 or AOX1P or AOX2 or ALDH1A1 or ALDH1A2

3. retinal:NAD+ oxidoreductase, EC 1.2.1.36
   H2O + retinal + NAD(+) ⇌ 2 H(+) + NADH(2-) + retinoate  (intracellular)
   Genes: ALDH1A1 or ALDH1A2 or AOX4 or AOX1P or AOX2

4. retinol:NAD+ oxidoreductase, EC 1.1.1.1, 1.1.1.105
   H(+) + NADH(2-) + retinal ⇌ all-trans-retinol + NAD(+)  (intracellular)
   Genes: LOC100856533 or ADH4 or ADH5 or RDH16 or RDH11 or RDH10 or RDH12 or RDH8 or DHRS4 or DHRS3 or DHRS9 or SDR16C5 or HSD17B6 or TRAK2

5. 11-cis-retinol:NAD+ oxidoreductase, EC 1.1.1.1, 1.1.1.105, 1.1.1.315
   H(+) + NADH(2-) + 11-cis-retinal ⇌ NAD(+) + 11-cis-retinol  (intracellular)
   Genes: RDH11 or RDH5

6. 11-cis-retinol: NADP+ oxidoreductase, EC 1.1.1.-, 1.1.1.300
   H(+) + 11-cis-retinal + NADPH ⇌ NADP(+) + 11-cis-retinol  (intracellular)
   Genes: RDH11 or RDH5

7. all-trans-retinyl ester acylhydrolase, 11-cis-retinol forming, EC 3.1.1.64
   retinyl ester + H2O ⇌ fatty acid anion + 11-cis-retinol  (intracellular)
   Genes: RPE65

8. Palmitoyl-CoA:retinol O-acyltransferase, EC 2.3.1.76
   11-cis-retinol + palmitoyl-CoA ⇌ CoA + 11-cis-retinyl palmitate  (intracellular)
   Genes: DGAT1 or AWAT2

9. phosphatidylcholine:retinol O-acyltransferase, EC 2.3.1.135
   11-cis-retinyl palmitate + 2-acylglycerophosphocholine ⇌ Palmitoylphosphatidylcholine + 11-cis-retinol  (intracellular)
   Genes: LRAT

10. R08383, EC 1.1.1.-, 1.1.1.105, 1.1.1.300, 1.1.1.315
   H(+) + 9-cis-retinal + NADPH ⇌ 9-cis-retinol + NADP(+)  (intracellular)
   Genes: RDH11 or RDH5 or RDH12 or DHRS4

11. R08392, EC 1.14.14.1
   H2O + NADP(+) + all-trans-4-Hydroxyretinoic acid ⇌ H(+) + dioxygen + retinoate + NADPH  (intracellular)
   Genes: CYP26B1 or CYP26A1 or CYP26C1 or CYP3A12 or CYP3A4 or CYP1A1 or CYP1A2 or LOC100688697 or CYP2C18 or CYP2C41 or CYP2B6 or CYP2A13

12. R08390, EC 1.14.14.1
   H2O + NADP(+) + all-trans-18-Hydroxyretinoic acid ⇌ H(+) + dioxygen + retinoate + NADPH  (intracellular)
   Genes: CYP26B1 or CYP26A1 or CYP26C1 or CYP3A12 or CYP3A4 or CYP1A1 or CYP4A38 or CYP4A37 or CYP4A11 or LOC100688697 or CYP2C18 or CYP2C41 or CYP2B6 or CYP2A13

13. R08391, EC 1.14.14.1
   H2O + NADP(+) + all-trans-5,6-Epoxyretinoic acid ⇌ H(+) + dioxygen + retinoate + NADPH  (intracellular)
   Genes: CYP2B6 or CYP2A13 or CYP3A12 or CYP3A4

14. retinal:oxygen oxidoreductase, EC 1.2.3.11
   H2O + 9-cis-retinal + dioxygen ⇌ H(+) + hydrogen peroxide + 9-cis-Retinoic acid  (intracellular)
   Genes: AOX4 or AOX1P or AOX2

15. retinal:NAD+ oxidoreductase, EC 1.2.1.36
   H2O + 9-cis-retinal + NAD(+) ⇌ H(+) + H(+) + NADH(2-) + 9-cis-Retinoic acid  (intracellular)
   Genes: ALDH1A1 or ALDH1A2

16. 9-cis-retinol:NAD+ oxidoreductase, EC 1.1.1.-, 1.1.1.1, 1.1.1.105, 1.1.1.315
   H(+) + NADH(2-) + 9-cis-retinal ⇌ 9-cis-retinol + NAD(+)  (intracellular)
   Genes: RDH11 or RDH5 or RDH12

17. R02902, EC 2.4.1.17
   UDP + retinoyl glucuronide ⇌ retinoate + UDP-alpha-D-glucuronate(3-)  (intracellular)
   Genes: LOC480777 or LOC480777 or UGT2A3 or UGT1A6 or UGT2B31 or LOC480777 or LOC480777 or 482178 or 608760

18. retinol: NADP+ oxidoreductase, EC 1.1.1.-, 1.1.1.105, 1.1.1.300
   H(+) + retinal + NADPH ⇌ all-trans-retinol + NADP(+)  (intracellular)
   Genes: RDH16 or RDH11 or RDH10 or RDH12 or RDH8 or DHRS4 or DHRS3 or DHRS9 or LOC100856533 or ADH4 or HSD17B6 or TRAK2 or ADH5

19. Phosphatidylcholine:retinol-(cellular-retinol-binding-protein) O-acyltransferase, EC 2.3.1.135
   retinyl ester + 2-acylglycerophosphocholine ⇌ a 1,2-diacyl-sn-glycero-3-phosphocholine + all-trans-retinol  (intracellular)
   Genes: LRAT

20. all-trans-13,14-dihydroretinol:acceptor 13,14-oxidoreductas, EC 1.3.99.23
   AH2 + all-trans-retinol ⇌ all-trans-13,14-dihydroretinol + an oxidized electron acceptor  (intracellular)
   Genes: RETSAT

21. Acyl-CoA:retinol O-acyltransferase, EC 2.3.1.76
   all-trans-retinol + acyl-CoA ⇌ CoA + retinyl ester  (intracellular)
   Genes: DGAT1 or AWAT2

22. Palmitoyl-CoA:retinol O-acyltransferase, EC 2.3.1.76
   all-trans-retinol + palmitoyl-CoA ⇌ CoA + all-trans-retinyl palmitate  (intracellular)
   Genes: DGAT1 or AWAT2

23. retinyl-palmitate palmitohydrolase, EC 3.1.1.-, 3.1.1.1, 3.1.1.13, 3.1.1.21, 3.1.1.3, 3.1.1.64
   H2O + all-trans-retinyl palmitate ⇌ H(+) + palmitate + all-trans-retinol  (intracellular)
   Genes: PNPLA4

Genes: LOC100856533, ADH4, ADH5, RDH16, RDH11, RDH10, RDH12, RDH8, DHRS4, DHRS3, DHRS9, SDR16C5, HSD17B6, TRAK2, BCO1, ALDH1A1, ALDH1A2, AOX4, AOX1P, AOX2, LRAT, RDH5, RETSAT, RPE65, DGAT1, AWAT2, CYP26B1, CYP26A1, CYP26C1, CYP3A12, CYP3A4, CYP1A1, CYP1A2, LOC100688697, CYP2C18, CYP2C41, CYP2B6, CYP2A13, CYP4A38, CYP4A37, CYP4A11, LOC480777, UGT2A3, UGT1A6, UGT2B31, 482178, 608760, PNPLA4